L-cysteine biosynthesis in Flavobacterium crassostreae

Class: Amino-acid biosynthesis. Proteins placed by automatic annotation (unreviewed entries).

Sub-pathway: L-cysteine from L-serine
Step 2 of 2: cysteine synthase (EC 2.5.1.47). Genes: cysM (LPBF_07755, A0A1B9E0M1)
  O-acetyl-L-serine + hydrogen sulfide = L-cysteine + acetate [RHEA:14829]
